Organism: Leishmania tarentolae. Proteins placed by automatic annotation (unreviewed entries).

Sub-pathway: D-glyceraldehyde 3-phosphate and acetaldehyde from 2-deoxy-alpha-D-ribose 1-phosphate
Step 2 of 2: deoxyribose-phosphate aldolase (EC 4.1.2.4). Genes: LtaPh_0610500 (A0A640KER3)
  2-deoxy-D-ribose 5-phosphate = D-glyceraldehyde 3-phosphate + acetaldehyde [RHEA:12821]

Pathway: 2-deoxy-D-ribose 1-phosphate degradation (carbohydrate degradation) in Leishmania tarentolae.
